CDP-diacylglycerol biosynthesis in Pectobacterium atrosepticum SCRI1043

Class: Phospholipid metabolism. Proteins placed by automatic annotation (unreviewed entries).

Sub-pathway: CDP-diacylglycerol from sn-glycerol 3-phosphate
Step 2 of 3: 1-acylglycerol-3-phosphate O-acyltransferase (EC 2.3.1.51). Genes: plsC (ECA0346, Q6DAA9)
  a 1-acyl-sn-glycero-3-phosphate + an acyl-CoA = a 1,2-diacyl-sn-glycero-3-phosphate + CoA [RHEA:19709]
Step 3 of 3: phosphatidate cytidylyltransferase (EC 2.7.7.41). Genes: cdsA (ECA1037, Q6D8D7)
  a 1,2-diacyl-sn-glycero-3-phosphate + CTP + H(+) = a CDP-1,2-diacyl-sn-glycerol + diphosphate [RHEA:16229]
